Glycosaminoglycan biosynthesis - heparan sulfate / heparin - Crassostrea virginica (eastern oyster)
KEGG pathway cvn00534
Organism: Crassostrea virginica (eastern oyster) (Eukaryotes > Animals > other Protostomes > Mollusks)
Projected from a reference pathway through KEGG orthologs, so not all of it need apply to this organism.
Class: Metabolism > Glycan biosynthesis and metabolism

## Glycosaminoglycan biosynthesis, linkage tetrasaccharide (module M00057, complete in this genome)
1) [Protein]-L-serine => (Xyl)1 (Ser)1. UDP-D-xylose + [Protein]-L-serine <=> UDP + G00154 (R05925, EC 2.4.2.26). Catalysed by protein xylosyltransferase: 111118293, 111121408.
2) (Xyl)1 (Ser)1 => (Gal)1 (Xyl)1 (Ser)1. UDP-D-galactose + G00154 <=> UDP + G00155 (R05926, EC 2.4.1.133). Catalysed by xylosylprotein 4-beta-galactosyltransferase: 111132159.
3) (Gal)1 (Xyl)1 (Ser)1 => (Gal)2 (Xyl)1 (Ser)1. UDP-D-galactose + G00155 <=> UDP + G00156 (R05927, EC 2.4.1.134). Catalysed by galactosylxylosylprotein 3-beta-galactosyltransferase: 111138398.
4) (Gal)2 (Xyl)1 (Ser)1 => (Gal)2 (GlcA)1 (Xyl)1 (Ser)1. UDP-D-glucuronate + G00156 <=> UDP + G00157 (R05928, EC 2.4.1.135). Catalysed by galactosylgalactosylxylosylprotein 3-beta-glucuronosyltransferase 3: 111129954.

## Glycosaminoglycan biosynthesis, heparan sulfate backbone (module M00059, complete in this genome)
1) (Gal)2 (GlcA)1 (Xyl)1 (Ser)1 => (Gal)2 (GlcA)1 (GlcNAc)1 (Xyl)1 (Ser)1. UDP-N-acetyl-D-glucosamine + G00157 <=> UDP + G00162 (R05930, EC 2.4.1.223). Catalysed by alpha-1,4-N-acetylglucosaminyltransferase EXTL3: 111126456.
2) (Gal)2 (GlcA)1 (GlcNAc)1 (Xyl)1 (Ser)1 => (Gal)2 (GlcA)2 (GlcNAc)1 (Xyl)1 (Ser)1. UDP-D-glucuronate + G00162 <=> UDP + G00163 (R05935, EC 2.4.1.225). Catalysed by glucuronyl/N-acetylglucosaminyl transferase EXT1: 111099932; glucuronyl/N-acetylglucosaminyl transferase EXT2: 111104029, 111104189.
3) (Gal)2 (GlcA)2 (GlcNAc)1 (Xyl)1 (Ser)1 => (Gal)2 (GlcA)2 (GlcNAc)2 (Xyl)1 (Ser)1. UDP-N-acetyl-D-glucosamine + G00163 <=> UDP + G00164 (R05936, EC 2.4.1.224). Catalysed by alpha-1,4-N-acetylglucosaminyltransferase EXTL3: 111126456.

## Further reactions
G00164 + UDP-D-glucuronate <=> G00165 + UDP (R10138, EC 2.4.1.225). Catalysed by glucuronyl/N-acetylglucosaminyl transferase EXT1: 111099932; glucuronyl/N-acetylglucosaminyl transferase EXT2: 111104029, 111104189.
G00165 + UDP-N-acetyl-D-glucosamine <=> G13062 + UDP (R10139, EC 2.4.1.224). Catalysed by glucuronyl/N-acetylglucosaminyl transferase EXT1: 111099932; glucuronyl/N-acetylglucosaminyl transferase EXT2: 111104029, 111104189.

## Other genes on the map
111119817: bifunctional heparan sulfate N-deacetylase/N-sulfotransferase 4-like [K02577; EC 3.5.1.-, 2.8.2.8]
111135541: D-glucuronyl C5-epimerase-like [K01793; EC 5.1.3.17]
111135825: D-glucuronyl C5-epimerase-like isoform X1 [K01793; EC 5.1.3.17]
111123131: heparan sulfate 2-O-sulfotransferase 1-like isoform X1 [K02513; EC 2.8.2.-]
111126772: heparan sulfate 2-O-sulfotransferase 1-like isoform X1 [K02513; EC 2.8.2.-]
111136074: heparan-sulfate 6-O-sulfotransferase 2-like [K08102; EC 2.8.2.-]
111121782: heparan sulfate glucosamine 3-O-sulfotransferase 3A1-like [K07809; EC 2.8.2.30]
111118992: heparan sulfate glucosamine 3-O-sulfotransferase 1-like isoform X1 [K08104; EC 2.8.2.23]

## Modules complete in this genome
Glycosaminoglycan biosynthesis, linkage tetrasaccharide (M00057)
Glycosaminoglycan biosynthesis, heparan sulfate backbone (M00059)
